Glycerol degradation via glycerol kinase pathway in Lutispora thermophila DSM 19022

Class: Polyol metabolism. Proteins placed by automatic annotation (unreviewed entries).

Sub-pathway: sn-glycerol 3-phosphate from glycerol
Step 1 of 1: glycerol kinase (EC 2.7.1.30). Genes: glpK (SAMN02745176_00693, A0A1M6CBG3)
  glycerol + ATP = sn-glycerol 3-phosphate + ADP + H(+) [RHEA:21644]
